Organism: Homo sapiens
Evidence: text mining, prediction, high-throughput screens or automatic expansion of pathway diagrams; not curated as such by hand

Text-mined or predicted regulation:
Transcription factors without a cited paper, each regulates transcription of [this gene product]: CEBPA, CTCF, E2F1, EGR1, ETS1, FOXP1, GATA2, HNF4A, STAT1, TFAP2C [PAZAR, DoRothEA confidence D]; EP300, SP2, TCF4 [ENCODE-proximal]

Intercellular roles and location: intracellular, plasma membrane, transmembrane

Target: CDIPT
Identifier: O14735
Protein name: CDP-diacylglycerol--inositol 3-phosphatidyltransferase